One subsystem of EMBL GEMs Acinetobacter nectaris CIP 110549, a genome-scale metabolic model of Acinetobacter nectaris CIP 110549: 39 reactions and 23 genes.
The model file names no subsystems; reactions are grouped by the subsystem or pathway that their identifiers have in BiGG, VMH, KEGG or MetaCyc, so a group may be only a fragment of its pathway.

- 4-Aminobutanoate [extracellular space] + H+ [extracellular space] ⇌ 4-Aminobutanoate [cytosol] + H+ [cytosol]. 4 aminobutyrate reversible transport in via proton symport, encoded by WP_023272348.1.
- Acetaldehyde [extracellular space] ⇌ Acetaldehyde [cytosol]. Acetaldehyde reversible transport, spontaneous (no gene).
- Adenine [extracellular space] + H+ [extracellular space] → Adenine [cytosol] + H+ [cytosol]. Adenine transport in via proton symport, encoded by WP_023273740.1.
- 2-Oxoglutarate [extracellular space] + H+ [extracellular space] ⇌ 2-Oxoglutarate [cytosol] + H+ [cytosol]. 2 oxoglutarate reversible transport via symport, encoded by WP_023273622.1.
- L-Alanine [extracellular space] + H+ [extracellular space] ⇌ L-Alanine [cytosol] + H+ [cytosol]. L alanine reversible transport via proton symport, encoded by WP_023271718.1 or WP_023273685.1.
- L-Aspartate [extracellular space] + 2 H+ [extracellular space] → L-Aspartate [cytosol] + 2 H+ [cytosol]. Aspartate transport via proton symport (2 H), encoded by WP_023272037.1.
- Benzoate [extracellular space] ⇌ Benzoate [cytosol]. Benzoate transport (diffusion), spontaneous (no gene).
- Choline [extracellular space] + H+ [extracellular space] ⇌ Choline [cytosol] + H+ [cytosol]. Choline transport via proton symport, encoded by WP_023272489.1.
- CO2 [extracellular space] ⇌ CO2 [cytosol]. CO2 transporter via diffusion, spontaneous (no gene).
- Deoxyadenosine [extracellular space] + H+ [extracellular space] → Deoxyadenosine [cytosol] + H+ [cytosol]. Deoxyadenosine transport in via proton symport, encoded by WP_023272238.1.
- Deoxycytidine [extracellular space] + H+ [extracellular space] → Deoxycytidine [cytosol] + H+ [cytosol]. Deoxycytidine transport in via proton symport, encoded by WP_023272238.1.
- Deoxyuridine [extracellular space] + H+ [extracellular space] → Deoxyuridine [cytosol] + H+ [cytosol]. Deoxyuridine transport in via proton symport, encoded by WP_023272238.1.
- Ethanolamine [extracellular space] ⇌ Ethanolamine [cytosol]. Ethanolamine transport via diffusion  extracellular, no gene assigned.
- Fumarate [extracellular space] + 2 H+ [extracellular space] → Fumarate [cytosol] + 2 H+ [cytosol]. Fumarate transport via proton symport (2 H), encoded by WP_023272037.1.
- D-Glucose [extracellular space] + H+ [extracellular space] → D-Glucose [cytosol] + H+ [cytosol]. D-glucose transport in via proton symport, encoded by WP_023273910.1.
- Glycolate [extracellular space] + H+ [extracellular space] ⇌ Glycolate [cytosol] + H+ [cytosol]. Glycolate transport via proton symport, reversible, no gene assigned.
- Glycine [extracellular space] + H+ [extracellular space] ⇌ Glycine [cytosol] + H+ [cytosol]. Glycine reversible transport via proton symport, encoded by WP_023271718.1.
- Guanine [extracellular space] + H+ [extracellular space] → Guanine [cytosol] + H+ [cytosol]. Guanine reversible transport via proton symport, encoded by WP_023273740.1.
- H2O [extracellular space] ⇌ H2O [cytosol]. H2O transport via diffusion, spontaneous (no gene).
- Hydrogen sulfide [extracellular space] ⇌ Hydrogen sulfide [cytosol]. H2St, spontaneous (no gene).
- H+ [extracellular space] + Potassium [extracellular space] → H+ [cytosol] + Potassium [cytosol]. Potassium reversible transport  via proton symport, encoded by WP_023274110.1.
- H+ [extracellular space] + L-Lysine [extracellular space] → H+ [cytosol] + L-Lysine [cytosol]. L lysine reversible transport via proton symport, encoded by WP_023273738.1.
- 2 H+ [extracellular space] + L-Malate [extracellular space] → 2 H+ [cytosol] + L-Malate [cytosol]. Malate transport via proton symport (2 H), encoded by WP_023272037.1.
- Sodium [cytosol] + H+ [extracellular space] → H+ [cytosol] + Sodium [extracellular space]. Sodium proton antiporter  HNA is 11, encoded by WP_023273046.1 or WP_023273047.1 or WP_023273049.1 or WP_023273050.1 or WP_023273051.1 or WP_040331992.1.
- Ammonium [extracellular space] ⇌ Ammonium [cytosol]. Ammonia reversible transport, spontaneous (no gene).
- NMN [extracellular space] → NMN [cytosol]. NMN permease, encoded by WP_023272765.1.
- H+ [extracellular space] + NMN [extracellular space] → H+ [cytosol] + NMN [cytosol]. Nmntp, encoded by WP_023272765.1.
- Nitric oxide [extracellular space] ⇌ Nitric oxide [cytosol]. NO transport (diffusion), no gene assigned.
- O2 [extracellular space] ⇌ O2 [cytosol]. O2 transport  diffusion, spontaneous (no gene).
- H+ [extracellular space] + Phosphate [extracellular space] ⇌ H+ [cytosol] + Phosphate [cytosol]. Phosphate reversible transport via symport, encoded by WP_023273845.1.
- H+ [extracellular space] + L-Proline [extracellular space] ⇌ H+ [cytosol] + L-Proline [cytosol]. L proline reversible transport via proton symport, encoded by WP_023271950.1.
- Pyridoxine [extracellular space] ⇌ Pyridoxine [cytosol]. Pyridoxine transport via diffusion, no gene assigned.
- Sodium [extracellular space] + L-Serine [extracellular space] → Sodium [cytosol] + L-Serine [cytosol]. L-serine via sodium symport, encoded by WP_023271994.1.
- Spermidine [cytosol] + H+ [extracellular space] → H+ [cytosol] + Spermidine [extracellular space]. Spermidine transport out via proton antiport, encoded by WP_040331957.1.
- 2 H+ [extracellular space] + Succinate [extracellular space] → 2 H+ [cytosol] + Succinate [cytosol]. Succinate transport via proton symport (2 H), encoded by WP_023272037.1.
- H+ [extracellular space] + Succinate [extracellular space] ⇌ H+ [cytosol] + Succinate [cytosol]. Succinate transport via proton symport, encoded by WP_023272432.1.
- H+ [extracellular space] + Thiamin [extracellular space] → H+ [cytosol] + Thiamin [cytosol]. Thiamine transport in via proton symport, no gene assigned.
- Sodium [extracellular space] + L-Threonine [extracellular space] → Sodium [cytosol] + L-Threonine [cytosol]. L-threonine  via sodium symport, encoded by WP_023271994.1.
- H+ [extracellular space] + Uridine [extracellular space] → H+ [cytosol] + Uridine [cytosol]. Uridine transport in via proton symport, encoded by WP_023272238.1.

Subsystem: Transport, extracellular